A KEGG organism pathway
Organism: Microbacterium invictum (Prokaryotes > Bacteria > Actinomycetota > Microbacterium)
Derived from the reference map by orthology, which does not show that the pathway is active here.

Reaction sequence 1:
Step 1: Acetyl-CoA <=> Acetyl phosphate. Acetyl-CoA + Orthophosphate <=> CoA + Acetyl phosphate (R00230, EC 2.3.1.8). Catalysed by phosphate acetyltransferase: pta (T9R20_05805).
Step 2: Acetyl phosphate <=> Acetate. ATP + Acetate <=> ADP + Acetyl phosphate (R00315, EC 2.7.2.1). Catalysed by acetate kinase: T9R20_05810.

Further reactions:
  L-Cysteate => Taurine. L-Cysteate <=> Taurine + CO2 (R01682, EC 4.1.1.15). Catalysed by glutamate decarboxylase: T9R20_16840.
  2-Oxoglutarate + Taurine => L-Glutamate + Sulfoacetaldehyde. Taurine + 2-Oxoglutarate <=> Sulfoacetaldehyde + L-Glutamate (R01684, EC 2.6.1.55). Catalysed by taurine---2-oxoglutarate transaminase: T9R20_15255.
  Taurine => 5-L-Glutamyl-taurine. (5-L-Glutamyl)-peptide + Taurine <=> Peptide + 5-L-Glutamyl-taurine (R01687, EC 2.3.2.2). Catalysed by gamma-glutamyltranspeptidase / glutathione hydrolase: T9R20_07620.
  L-Alanine <=> Pyruvate. L-Alanine + NAD+ + H2O <=> Pyruvate + Ammonia + NADH + H+ (R00396, EC 1.4.1.1). Catalysed by alanine dehydrogenase: ald (T9R20_05245).
  3-Sulfino-L-alanine => Hypotaurine. 3-Sulfino-L-alanine <=> Hypotaurine + CO2 (R02466, EC 4.1.1.15). Catalysed by glutamate decarboxylase: T9R20_16840.

The pathway described above: Taurine and hypotaurine metabolism - Microbacterium invictum
KEGG pathway minv00430
Class: Metabolism > Metabolism of other amino acids

Modules complete in this genome:
  Phosphate acetyltransferase-acetate kinase pathway, acetyl-CoA => acetate (M00579)
